Glutathione metabolism - Eremothecium cymbalariae
KEGG pathway erc00480
Organism: Eremothecium cymbalariae (Eukaryotes > Fungi > Ascomycetes > Saccharomycetes)
The steps and any description are KEGG's general ones. This genome's genes are matched to them by orthology.
Only part of this genome's gene assignments is listed here.
Class: Metabolism > Metabolism of other amino acids

## Glutathione biosynthesis, glutamate => glutathione (module M00118, partly present)
1. L-Glutamate => gamma-L-Glutamyl-L-cysteine. ATP + L-Glutamate + L-Cysteine <=> ADP + Orthophosphate + gamma-L-Glutamyl-L-cysteine (R00894, EC 6.3.2.2). Catalysed by glutamate---cysteine ligase catalytic subunit: Ecym_6350.
2. gamma-L-Glutamyl-L-cysteine => Glutathione. ATP + gamma-L-Glutamyl-L-cysteine + Glycine <=> ADP + Orthophosphate + Glutathione (R00497, EC 6.3.2.3). Catalysed by glutathione synthase: Ecym_2643.

## Further reactions
  5-Oxoproline => L-Glutamate. ATP + 5-Oxoproline + 2 H2O <=> ADP + Orthophosphate + L-Glutamate (R00251, EC 3.5.2.9). Catalysed by 5-oxoprolinase (ATP-hydrolysing): Ecym_6035.
  NADPH + Glutathione disulfide => NADP+ + Glutathione. 2 Glutathione + NADP+ <=> Glutathione disulfide + NADPH + H+ (R00115, EC 1.8.1.7). Catalysed by glutathione reductase (NADPH): Ecym_7062.
  Glutathione => Cys-Gly + L-Glutamate. Glutathione + H2O <=> Cys-Gly + L-Glutamate (R00494, EC 3.4.19.13). Catalysed by gamma-glutamyltranspeptidase / glutathione hydrolase: Ecym_3092.
  Glutathione + L-Amino acid => (5-L-Glutamyl)-L-amino acid + Cys-Gly. Glutathione + L-Amino acid <=> Cys-Gly + (5-L-Glutamyl)-L-amino acid (R01262, EC 2.3.2.2). Catalysed by gamma-glutamyltranspeptidase / glutathione hydrolase: Ecym_3092.
  RX + Glutathione => R-S-Glutathione. RX + Glutathione <=> Halide + R-S-Glutathione (R03522, EC 2.5.1.18). Catalysed by glutathione S-transferase: Ecym_6478.
  R-S-Glutathione => R-S-Cysteinylglycine + L-Glutamate. R-S-Glutathione + H2O <=> R-S-Cysteinylglycine + L-Glutamate (R03916, EC 2.3.2.2). Catalysed by gamma-glutamyltranspeptidase / glutathione hydrolase: Ecym_3092.
  Glutathione <=> Cys-Gly + 5-Oxoproline (R11861, EC 4.3.2.7). Catalysed by glutathione-specific gamma-glutamylcyclotransferase: Ecym_6222.
  Glutathione => Glutathione disulfide. 2 Glutathione + ROOH <=> Glutathione disulfide + H2O + ROH (R12578, EC 1.11.1.27). Catalysed by glutaredoxin/glutathione-dependent peroxiredoxin: Ecym_4687.
  Tryparedoxin => Tryparedoxin disulfide. 2'-Deoxyribonucleoside diphosphate + Tryparedoxin disulfide + H2O <=> Ribonucleoside diphosphate + Tryparedoxin (R08363, EC 1.17.4.1). Catalysed by ribonucleoside-diphosphate reductase subunit M1: Ecym_4318, Ecym_8305; ribonucleoside-diphosphate reductase subunit M2: Ecym_6011.
  Trypanothione => Trypanothione disulfide. 2'-Deoxyribonucleoside diphosphate + Trypanothione disulfide + H2O <=> Ribonucleoside diphosphate + Trypanothione (R08364, EC 1.17.4.1). Catalysed by ribonucleoside-diphosphate reductase subunit M1: Ecym_4318, Ecym_8305; ribonucleoside-diphosphate reductase subunit M2: Ecym_6011.
  NADP+ => NADPH. Isocitrate + NADP+ <=> 2-Oxoglutarate + CO2 + NADPH + H+ (R00267, EC 1.1.1.42). Catalysed by isocitrate dehydrogenase: Ecym_1306, Ecym_3265.
  NADP+ => NADPH. 6-Phospho-D-gluconate + NADP+ <=> D-Ribulose 5-phosphate + CO2 + NADPH + H+ (R01528, EC 1.1.1.44). Catalysed by 6-phosphogluconate dehydrogenase: Ecym_5108.
  NADP+ => NADPH. beta-D-Glucose 6-phosphate + NADP+ <=> D-Glucono-1,5-lactone 6-phosphate + NADPH + H+ (R02736, EC 1.1.1.363, 1.1.1.49). Catalysed by glucose-6-phosphate 1-dehydrogenase: Ecym_6489.
  L-Ornithine => Putrescine. L-Ornithine <=> Putrescine + CO2 (R00670, EC 4.1.1.17). Catalysed by ornithine decarboxylase: Ecym_3237.
  Putrescine => Spermidine. S-Adenosylmethioninamine + Putrescine <=> 5'-Methylthioadenosine + Spermidine (R01920, EC 2.5.1.16). Catalysed by spermidine synthase: Ecym_3464.
  Cadaverine => Aminopropylcadaverine. S-Adenosylmethioninamine + Cadaverine <=> 5'-Methylthioadenosine + Aminopropylcadaverine (R08359, EC 2.5.1.16). Catalysed by spermidine synthase: Ecym_3464.
